L-tryptophan biosynthesis in Mastigocoleus testarum BC008

Class: Amino-acid biosynthesis. Proteins placed by automatic annotation (unreviewed entries).

Sub-pathway: L-tryptophan from chorismate
Step 1 of 5: anthranilate synthase (EC 4.1.3.27). Genes: trpE (BC008_37610, A0A0V7ZCC8), BC008_10395 (A0A0V7ZDE2)
  chorismate + L-glutamine = anthranilate + pyruvate + L-glutamate + H(+) [RHEA:21732]
Step 2 of 5: anthranilate phosphoribosyltransferase (EC 2.4.2.18). Genes: trpD (BC008_10375, A0A0V7ZDF5), trpD (BC008_44975, A0A0V8A0Q6)
  N-(5-phospho-beta-D-ribosyl)anthranilate + diphosphate = 5-phospho-alpha-D-ribose 1-diphosphate + anthranilate [RHEA:11768]
Step 3 of 5: phosphoribosylanthranilate isomerase (EC 5.3.1.24). Genes: trpF (BC008_11865, A0A0V7ZEK7)
  N-(5-phospho-beta-D-ribosyl)anthranilate = 1-(2-carboxyphenylamino)-1-deoxy-D-ribulose 5-phosphate [RHEA:21540]
Step 4 of 5: indole-3-glycerol-phosphate synthase (EC 4.1.1.48). Genes: trpC (BC008_10390, A0A0V7ZDF0), trpC (BC008_31350, A0A0V7ZTS8)
  1-(2-carboxyphenylamino)-1-deoxy-D-ribulose 5-phosphate + H(+) = (1S,2R)-1-C-(indol-3-yl)glycerol 3-phosphate + CO2 + H2O [RHEA:23476]
Step 5 of 5: tryptophan synthase (EC 4.2.1.20). Genes: trpA (BC008_10385, A0A0V7ZDS7), trpB (BC008_10380, A0A0V7ZDX5), trpA (BC008_18685, A0A0V7ZJM8), trpB (BC008_39655, A0A0V7ZJV9)
  (1S,2R)-1-C-(indol-3-yl)glycerol 3-phosphate + L-serine = D-glyceraldehyde 3-phosphate + L-tryptophan + H2O [RHEA:10532]
